Clusters of the STRING functional association network
Organism: Cryptococcus deuterogattii R265
Each line gives the genes, then the name.

CNBG_0572, CNBG_0832, CNBG_2693, CNBG_3213, CNBG_4882 -> Aconitase, iron-sulfur domain, and Isocitrate lyase activity
CNBG_1640, CNBG_2828, CNBG_1927, CNBG_3125, CNBG_3944, CNBG_4400, CNBG_5083, CNBG_0079, CNBG_3344, CNBG_0796, CNBG_1106, CNBG_1896, CNBG_2726 -> Mixed, incl. Malic enzyme activity, and Lactate catabolic process
CNBG_3125, CNBG_3944, CNBG_4400, CNBG_0079, CNBG_0796 -> Lactate catabolic process, and Conserved region in glutamate synthase
CNBG_0018, CNBG_0523, CNBG_0315, CNBG_0330, CNBG_0435, CNBG_1118, CNBG_0302, CNBG_1125, CNBG_1280, CNBG_1460, CNBG_1530, CNBG_2013, CNBG_1157, CNBG_2695, CNBG_3135, CNBG_2887, CNBG_4019, CNBG_2957, CNBG_4250, CNBG_4453, CNBG_3512, CNBG_4375, CNBG_4475, CNBG_4211, CNBG_4362, CNBG_4787, CNBG_5570, CNBG_5897, CNBG_6142, CNBG_0049, CNBG_1189, CNBG_1364, CNBG_1889, CNBG_3219, CNBG_4339, CNBG_5039, CNBG_0601, CNBG_1126, CNBG_2026, CNBG_4376, CNBG_5086, CNBG_5616, CNBG_9424, CNBG_9257 -> Cellular amino acid biosynthetic process, and Quinate metabolic process
CNBG_0018, CNBG_0523, CNBG_0315, CNBG_0330, CNBG_0435, CNBG_0302, CNBG_1460, CNBG_2013, CNBG_1157, CNBG_2695, CNBG_3135, CNBG_2887, CNBG_4019, CNBG_4453, CNBG_4375, CNBG_6142, CNBG_3219, CNBG_4339, CNBG_5039, CNBG_4376, CNBG_5086, CNBG_5616, CNBG_9424 -> Valine, leucine and isoleucine biosynthesis, and Threonine biosynthetic process
CNBG_0018, CNBG_0315, CNBG_0330, CNBG_0302, CNBG_1460, CNBG_2013, CNBG_2695, CNBG_3135, CNBG_2887, CNBG_4019, CNBG_4375, CNBG_6142, CNBG_4339, CNBG_5039, CNBG_4376, CNBG_5086, CNBG_5616, CNBG_9424 -> Valine, leucine and isoleucine biosynthesis, and Threonine biosynthetic process
CNBG_0330, CNBG_0302, CNBG_1460, CNBG_2013, CNBG_3135, CNBG_4019, CNBG_4375, CNBG_6142, CNBG_5039, CNBG_4376, CNBG_5086, CNBG_9424 -> Valine, leucine and isoleucine biosynthesis
CNBG_0302, CNBG_3135, CNBG_4019, CNBG_5039, CNBG_9424 -> L-serine catabolic process, and Acetolactate synthase complex
CNBG_2013, CNBG_4375, CNBG_6142, CNBG_4376, CNBG_5086 -> Dehydratase family, and Aminotransferase class IV
CNBG_0018, CNBG_0315, CNBG_2695, CNBG_2887, CNBG_5616 -> Threonine biosynthetic process
CNBG_1118, CNBG_1125, CNBG_1280, CNBG_1530, CNBG_2957, CNBG_4250, CNBG_3512, CNBG_4475, CNBG_4211, CNBG_4362, CNBG_4787, CNBG_5897, CNBG_0049, CNBG_1189, CNBG_1364, CNBG_1889, CNBG_0601, CNBG_1126, CNBG_2026, CNBG_9257 -> Histidine metabolic process, and Aromatic amino acid family biosynthetic process
CNBG_1118, CNBG_1125, CNBG_1280, CNBG_2957, CNBG_4250, CNBG_4787, CNBG_1364, CNBG_1889, CNBG_2026, CNBG_9257 -> Aromatic amino acid family biosynthetic process
CNBG_1125, CNBG_1280, CNBG_1364, CNBG_1889, CNBG_9257 -> Tryptophan biosynthetic process
CNBG_1530, CNBG_4362, CNBG_5897, CNBG_0049, CNBG_1189, CNBG_0601 -> Histidine metabolic process
CNBG_0798, CNBG_0805, CNBG_1220, CNBG_0607, CNBG_1648, CNBG_0647, CNBG_0837, CNBG_1790, CNBG_1237, CNBG_2948, CNBG_2900, CNBG_2172, CNBG_3478, CNBG_3525, CNBG_4074, CNBG_3767, CNBG_4958, CNBG_4920, CNBG_5200, CNBG_5508, CNBG_4557, CNBG_5543, CNBG_4647, CNBG_4782, CNBG_6050, CNBG_6085, CNBG_5845, CNBG_1454, CNBG_2074, CNBG_2189, CNBG_3479, CNBG_3564, CNBG_4429, CNBG_4689, CNBG_4749, CNBG_5199, CNBG_5689, CNBG_5984, CNBG_6034, CNBG_1306, CNBG_2076, CNBG_2596, CNBG_3466, CNBG_4075, CNBG_3860, CNBG_4466, CNBG_4801, CNBG_4986, CNBG_5789, CNBG_6086, CNBG_9662, CNBG_9661, CNBG_9440, CNBG_9455, CNBG_9289, CNBG_9366, CNBG_9175, CNBG_9026 -> Glutamine family amino acid metabolic process, and Arginine biosynthesis
CNBG_0798, CNBG_0805, CNBG_1220, CNBG_0607, CNBG_1648, CNBG_0647, CNBG_1790, CNBG_1237, CNBG_2900, CNBG_2172, CNBG_3478, CNBG_3525, CNBG_3767, CNBG_5200, CNBG_5508, CNBG_4557, CNBG_5543, CNBG_4647, CNBG_6050, CNBG_1454, CNBG_2074, CNBG_2189, CNBG_3479, CNBG_3564, CNBG_4429, CNBG_4689, CNBG_4749, CNBG_5199, CNBG_5689, CNBG_6034, CNBG_1306, CNBG_2596, CNBG_3466, CNBG_4075, CNBG_3860, CNBG_4466, CNBG_4801, CNBG_5789, CNBG_6086, CNBG_9662, CNBG_9661, CNBG_9455, CNBG_9289, CNBG_9366, CNBG_9026 -> Glutamine family amino acid metabolic process, and Peptidase M20A
CNBG_0798, CNBG_0805, CNBG_1220, CNBG_0607, CNBG_1648, CNBG_0647, CNBG_1790, CNBG_2900, CNBG_2172, CNBG_3478, CNBG_3525, CNBG_3767, CNBG_5508, CNBG_4557, CNBG_4647, CNBG_1454, CNBG_2074, CNBG_2189, CNBG_3479, CNBG_3564, CNBG_4429, CNBG_4689, CNBG_4749, CNBG_5199, CNBG_5689, CNBG_6034, CNBG_1306, CNBG_2596, CNBG_3466, CNBG_4075, CNBG_3860, CNBG_4466, CNBG_4801, CNBG_5789, CNBG_9662, CNBG_9661, CNBG_9455, CNBG_9289, CNBG_9366, CNBG_9026 -> Glutamine family amino acid metabolic process, and Peptidase M20A
CNBG_1220, CNBG_0607, CNBG_1648, CNBG_0647, CNBG_2172, CNBG_3767, CNBG_4647, CNBG_1454, CNBG_3564, CNBG_4429, CNBG_4689, CNBG_4749, CNBG_5199, CNBG_5689, CNBG_2596, CNBG_4075, CNBG_3860, CNBG_4466, CNBG_4801, CNBG_5789, CNBG_9662, CNBG_9661, CNBG_9455, CNBG_9289 -> Glutamate metabolic process, and Glutamate and glutamine metabolism
CNBG_1220, CNBG_2172, CNBG_3767, CNBG_4647, CNBG_1454, CNBG_3564, CNBG_4429, CNBG_4749, CNBG_5689, CNBG_3860, CNBG_4801, CNBG_9662, CNBG_9661 -> Mixed, incl. Oxidoreductase activity, acting on the CH-NH2 group of donors, NAD or NADP as acceptor, and Asparagine metabolic process
CNBG_1220, CNBG_4647, CNBG_1454, CNBG_5689, CNBG_3860, CNBG_9662, CNBG_9661 -> Oxidoreductase activity, acting on the CH-NH2 group of donors, NAD or NADP as acceptor, and Glutamine synthetase, catalytic domain
CNBG_0607, CNBG_1648, CNBG_0647, CNBG_4689, CNBG_5199, CNBG_2596, CNBG_4075, CNBG_4466, CNBG_5789, CNBG_9455, CNBG_9289 -> Glutamate metabolic process, and Proline biosynthetic process
CNBG_1648, CNBG_4689, CNBG_5199, CNBG_4466, CNBG_9455 -> Proline metabolic process
CNBG_0607, CNBG_0647, CNBG_2596, CNBG_4075, CNBG_5789 -> Degradation of GABA
CNBG_0798, CNBG_0805, CNBG_1790, CNBG_3478, CNBG_3525, CNBG_4557, CNBG_2074, CNBG_3479, CNBG_6034, CNBG_1306, CNBG_3466, CNBG_9366 -> Arginine metabolic process
CNBG_0805, CNBG_1790, CNBG_3478, CNBG_3479, CNBG_6034, CNBG_9366 -> Arginine biosynthetic process
CNBG_0837, CNBG_2948, CNBG_4958, CNBG_4920, CNBG_4782, CNBG_6085, CNBG_5845, CNBG_5984, CNBG_2076, CNBG_9440, CNBG_9175 -> Mixed, incl. glutamyl-tRNA(Gln) amidotransferase complex, and Biotin
CNBG_2948, CNBG_4958, CNBG_4782, CNBG_9440, CNBG_9175 -> Biotin, and Carbon-nitrogen hydrolase
CNBG_0837, CNBG_4920, CNBG_6085, CNBG_5984, CNBG_2076 -> glutamyl-tRNA(Gln) amidotransferase complex, and Amidase activity
CNBG_0128, CNBG_0322, CNBG_1488, CNBG_2935, CNBG_3075, CNBG_5912, CNBG_0531, CNBG_1546, CNBG_2041, CNBG_2136, CNBG_6191 -> Mixed, incl. Saccharopine dehydrogenase activity, and S-adenosylmethionine biosynthetic process
CNBG_0128, CNBG_1488, CNBG_2935, CNBG_3075, CNBG_0531, CNBG_6191 -> Mixed, incl. S-adenosylmethionine biosynthetic process, and Spermidine metabolic process
CNBG_0322, CNBG_5912, CNBG_1546, CNBG_2041, CNBG_2136 -> Saccharopine dehydrogenase activity, and ACP-like superfamily
CNBG_0583, CNBG_0635, CNBG_1170, CNBG_1690, CNBG_2972, CNBG_4615, CNBG_4890, CNBG_4262, CNBG_5568, CNBG_5012, CNBG_6065, CNBG_6075, CNBG_3104, CNBG_3773, CNBG_3833, CNBG_4654, CNBG_5344, CNBG_1291, CNBG_2416, CNBG_5661, CNBG_9673, CNBG_9485, MET3, CNBG_9323 -> Sulfur amino acid metabolic process, and FAD binding domain
CNBG_1170, CNBG_2972, CNBG_4615, CNBG_4890, CNBG_4262, CNBG_5568, CNBG_5012, CNBG_6075, CNBG_3104, CNBG_3833, CNBG_4654, CNBG_5344, CNBG_1291, CNBG_2416, CNBG_5661, CNBG_9485, MET3, CNBG_9323 -> Sulfur amino acid metabolic process, and Anion homeostasis
CNBG_1170, CNBG_2972, CNBG_4890, CNBG_4262, CNBG_5012, CNBG_6075, CNBG_3104, CNBG_3833, CNBG_4654, CNBG_1291, CNBG_5661, CNBG_9485, CNBG_9323 -> Sulfur amino acid biosynthetic process, and Anion homeostasis
CNBG_1170, CNBG_6075, CNBG_5661, CNBG_9485, CNBG_9323 -> S-methyltransferase activity, and Methylenetetrahydrofolate reductase
CNBG_2972, CNBG_4262, CNBG_5012, CNBG_3833, CNBG_4654, CNBG_1291 -> Cysteine metabolic process
CNBG_4615, CNBG_5568, CNBG_5344, CNBG_2416, MET3 -> Sulfate assimilation
CNBG_0073, CNBG_0165, CNBG_0698, CNBG_1250, CNBG_1305, CNBG_1575, CNBG_0772, CNBG_2208, CNBG_1172, CNBG_2130, CNBG_1327, CNBG_2628, CNBG_2728, CNBG_2705, CNBG_3148, CNBG_3390, CNBG_3992, CNBG_3402, CNBG_4305, CNBG_4800, CNBG_5038, CNBG_3941, CNBG_5643, CNBG_5868, CNBG_4842, CNBG_5147, CNBG_5537, CNBG_6087, CNBG_0369, CNBG_0794, CNBG_1484, CNBG_1679, CNBG_2979, CNBG_4013, CNBG_4979, CNBG_5494, CNBG_5787, CNBG_0131, CNBG_0206, CNBG_0221, CNBG_0341, CNBG_2366, CNBG_2381, CNBG_2396, CNBG_2486, CNBG_3176, CNBG_3566, CNBG_3651, CNBG_4266, CNBG_4381, CNBG_4796, CNBG_5336, CNBG_5601, CNBG_9356, CNBG_9104, CNBG_9150 -> Mostly uncharacterized, incl. ANK repeat, and NMS complex
CNBG_0143, CNBG_0393, CNBG_0255, CNBG_0735, CNBG_1068, CNBG_1228, CNBG_0965, CNBG_1363, CNBG_1468, CNBG_1605, CNBG_0882, CNBG_2078, CNBG_1047, CNBG_1920, CNBG_1947, CNBG_3028, CNBG_3503, CNBG_3450, CNBG_4007, CNBG_3705, ADK1, CNBG_4239, CNBG_3497, CNBG_3697, CNBG_4728, CNBG_4848, CNBG_4775, CNBG_3846, CNBG_5085, CNBG_5135, CNBG_5348, CNBG_5423, CNBG_5605, CNBG_5137, CNBG_5227, CNBG_5272, CNBG_6090, CNBG_5977, CNBG_0929, CNBG_1794, CNBG_3064, CNBG_3394, CNBG_3509, CNBG_3529, CNBG_3998, CNBG_4904, CNBG_5474, CNBG_0146, CNBG_0781, CNBG_2326, CNBG_3126, CNBG_4276, CNBG_6081, CNBG_9362, CNBG_9349, CNBG_9444, CNBG_9300 -> Metabolism of nucleotides, and One carbon pool by folate
CNBG_0143, CNBG_0393, CNBG_0255, CNBG_0735, CNBG_1228, CNBG_0965, CNBG_1363, CNBG_1468, CNBG_0882, CNBG_2078, CNBG_1047, CNBG_1920, CNBG_1947, CNBG_3503, CNBG_3450, CNBG_4007, CNBG_4239, CNBG_4728, CNBG_4775, CNBG_3846, CNBG_5085, CNBG_5135, CNBG_5605, CNBG_5137, CNBG_5227, CNBG_5272, CNBG_5977, CNBG_3064, CNBG_3394, CNBG_3509, CNBG_4904, CNBG_0146, CNBG_2326, CNBG_9362, CNBG_9349, CNBG_9444, CNBG_9300 -> Mixed, incl. Purine nucleoside monophosphate biosynthetic process, and One carbon pool by folate
